Reversible hydration of carbon dioxide

Organism: Mus musculus
Source: Reactome R-MMU-1475029; GO: bicarbonate transport (GO:0015701)

Inferred computationally, by protein orthology, from the curated human pathway; names of forms and residue numbers follow that pathway's proteins.

References, PMID: 20541618, 19879980, 11875253, 16679072, 9336012

Part of: Metabolism

Steps (the source gives no order; links and order are inferred where one step's product is used by another):

1. H2O + CO2 -> H+ + HCO3-
Equation: CO2 + H2O => H+ + HCO3-
Takes place in: extracellular region
Enzyme or catalyst: CA6:Zinc, carbonate dehydratase activity (EC 4.2.1.1)
Where:
  HCO3- = hydrogencarbonate
  CA6:Zinc = complex of Zn2+, CA6
References, PMID: 9336012, 17228881, 17499996, 9784398
Followed by: step 5, step 6

2. Carbonic anhydrase hydrates carbon dioxide (cytosol)
Equation: H2O + CO2 => H+ + HCO3-
Takes place in: cytosol
Enzyme or catalyst: CA1,2,3,7,13:Zinc, carbonate dehydratase activity (EC 4.2.1.1)
Where:
  CA1,2,3,7,13:Zinc = any of CA1:Zn2+, CA2:Zn2+, CA3:Zinc, CA7:Zinc, CA13:Zinc
  CA1:Zn2+ = complex of Zn2+, CA1
  CA2:Zn2+ = complex of Zn2+, CA2
  CA3:Zinc = complex of Zn2+, CA3
  CA7:Zinc = complex of CA7, Zn2+
  CA13:Zinc = complex of Zn2+, CA13
References, PMID: 9635771, 8083199, 17427958, 20493921, 21282642, 9336012, 20578724, 1554744, 6407977, 6433979, 234739, 20349499, 120192, 3080418, 22001224, 6819139, 4994926, 2169869, 8399223
Follows, from another pathway: IDH3 complex decarboxylates isocitrate (in Citric acid cycle (TCA cycle)); IDH2 dimer decarboxylates isocitrate (in Citric acid cycle (TCA cycle)); OGDH dimer decarboxylates 2-OG (in Succinyl-CoA Biosynthesis)
Followed by: step 3

3. Carbonic anhydrase dehydrates bicarbonate (cytosol)
Equation: H+ + HCO3- => H2O + CO2
Takes place in: cytosol
Enzyme or catalyst: CA1,2,3,7,13:Zinc, carbonate dehydratase activity (EC 4.2.1.1)
References, PMID: 9635771, 8083199, 17427958, 20493921, 21282642, 9336012, 20578724, 1554744, 6407977, 6433979, 234739, 20349499, 120192, 3080418, 22001224, 6819139, 4994926, 2169869, 8399223

4. Carbonic anhydrase hydrates carbon dioxide (plasma membrane)
Equation: CO2 + H2O => H+ + HCO3-
Takes place in: extracellular region
Enzyme or catalyst: CA4,9,14,12:Zn2+ [plasma membrane], carbonate dehydratase activity (EC 4.2.1.1)
Where:
  CA4,9,14,12:Zn2+ = any of CA4:Zn2+, CA9:Zn2+, CA14:Zn2+, CA12:Zn2+ dimer
  CA4:Zn2+ = complex of N-seryl-glycosylphosphatidylinositolethanolamine-CA4 (Ca4), Zn2+
  N-seryl-glycosylphosphatidylinositolethanolamine-CA4 (Ca4): with N-seryl-glycosylphosphatidylinositolethanolamine at 284
  CA9:Zn2+ = complex of CA9, Zn2+
  CA14:Zn2+ = complex of CA14, Zn2+
  CA12:Zn2+ dimer = complex of 2 CA12:Zinc
  CA12:Zinc = complex of CA12, Zn2+
References, PMID: 18703501, 9054574, 18162396, 2111324, 11676494, 15501038, 9336012, 18294854, 11121027, 7625839, 16006130
Follows, from another pathway: IDH3 complex decarboxylates isocitrate (in Citric acid cycle (TCA cycle)); IDH2 dimer decarboxylates isocitrate (in Citric acid cycle (TCA cycle)); OGDH dimer decarboxylates 2-OG (in Succinyl-CoA Biosynthesis)
Followed by: step 5, step 6

5. Carbonic anhydrase dehydrates bicarbonate (plasma membrane)
Equation: H+ + HCO3- => CO2 + H2O
Takes place in: extracellular region
Enzyme or catalyst: CA4,9,14,12:Zn2+ [plasma membrane], carbonate dehydratase activity (EC 4.2.1.1)
References, PMID: 18703501, 9054574, 18162396, 2111324, 11676494, 15501038, 9336012, 18294854, 11121027, 7625839, 16006130

6. H+ + HCO3- -> H2O + CO2
Equation: H+ + HCO3- => CO2 + H2O
Takes place in: extracellular region
Enzyme or catalyst: CA6:Zinc, carbonate dehydratase activity (EC 4.2.1.1)
References, PMID: 9336012, 17228881, 17499996, 9784398

7. Carbonic anhydrase hydrates carbon dioxide (mitochondria)
Equation: H2O + CO2 => H+ + HCO3-
Takes place in: mitochondrial matrix
Enzyme or catalyst: CA5A,B:Zinc, carbonate dehydratase activity (EC 4.2.1.1)
Where:
  CA5A,B:Zinc = any of CA5A:Zinc, CA5B:Zinc
  CA5A:Zinc = complex of CA5A, Zn2+
  CA5B:Zinc = complex of CA5B, Zn2+
References, PMID: 16302824, 8356065, 9336012, 14611844, 10409679, 17761422
Follows, from another pathway: IDH3 complex decarboxylates isocitrate (in Citric acid cycle (TCA cycle)); IDH2 dimer decarboxylates isocitrate (in Citric acid cycle (TCA cycle)); OGDH dimer decarboxylates 2-OG (in Succinyl-CoA Biosynthesis)
Followed by: step 8

8. Carbonic anhydrase dehydrates bicarbonate (mitochondria)
Equation: H+ + HCO3- => H2O + CO2
Takes place in: mitochondrial matrix
Enzyme or catalyst: CA5A,B:Zinc, carbonate dehydratase activity (EC 4.2.1.1)
References, PMID: 16302824, 8356065, 9336012, 14611844, 10409679, 17761422

Genes (12): Ca1, Ca12, Ca13, Ca14, Ca2, Ca3, Ca4, Ca5a, Ca5b, Ca6, Ca7, Ca9